One subsystem of AGORA2 Klebsiella sp 1 1 55, a genome-scale metabolic model of Klebsiella sp 1 1 55, version 2.01: 5 reactions and 5 genes.
Reactions are grouped by the subsystem they have in other AGORA2 strains.

- 16 ATP + 8 Reduced ferredoxin + 16 H2O + 2 Nitrogen -> 16 ADP + 8 Oxidized ferredoxin + 2 Hydrogen + 12 H+ + 4 Ammonium + 16 phosphate in the cytoplasm. Nitrogenase (EC 1.19.6.1), encoded by 469608.3.peg.167 and 469608.3.peg.168 and 469608.3.peg.169.
- NADH + 2 Nitric oxide + 2 O2 -> H+ + NAD+ + 2 Nitrate in the cytoplasm. nitric oxide dioxygenase (EC 1.14.12.17), encoded by 469608.3.34_88.peg.
- H+ + NADH + Nitrate -> H2O + NAD+ + Nitrite in the cytoplasm. nitrate reductase NADH (EC 1.7.1.1), encoded by 469608.3.465_34.peg.
- H+ + NADPH + Nitrate -> H2O + NADP+ + Nitrite in the cytoplasm. nitrate reductase NADPH (EC 1.7.1.3), encoded by 469608.3.465_34.peg.
- NADPH + 2 Nitric oxide + 2 O2 -> H+ + NADP+ + 2 Nitrate in the cytoplasm. nitric oxide dioxygenase (EC 1.14.12.17), encoded by 469608.3.34_88.peg.

Genes: 469608.3.peg.167, 469608.3.peg.168, 469608.3.peg.169, 469608.3.34_88.peg, 469608.3.465_34.peg

Subsystem: Nitrogen metabolism